Organism: Salvia miltiorrhiza Bunge
Source: RedsageCyc enzyme list, placed on PMN pathways by enzyme name (computationally predicted pathway/genome database)

Reaction steps:
1. a tRNAGln + L-glutamate + ATP => an L-glutamyl-[tRNAGln] + AMP + diphosphate (EC 6.1.1.24)
   no enzyme is linked to this step in the database
2. ATP + an L-glutamyl-[tRNAGln] => a 5-phosphooxy-L-glutamyl-[tRNAGln] + ADP
   no enzyme is linked to this step in the database
3. L-glutamine + H2O => L-glutamate + ammonia + H+ (EC 3.5.1.38, 3.5.1.2)
   enzyme: glutaminase, encoded by SMIL_00001403, SMIL_00029253, SMIL_00024310, SMIL_00003777, SMIL_00017033, SMIL_00013704, SMIL_00016639, SMIL_00022805, SMIL_00001498, SMIL_00028702, SMIL_00002350, SMIL_00025683, SMIL_00012976, SMIL_00012977, SMIL_00012978, SMIL_00014697, SMIL_00015778, SMIL_00010739, SMIL_00010740, SMIL_00014144, SMIL_00002167, SMIL_00002168, SMIL_00023948, SMIL_00011073
4. a 5-phosphooxy-L-glutamyl-[tRNAGln] + ammonium => an L-glutaminyl-[tRNAGln] + phosphate + H+
   no enzyme is linked to this step in the database
   follows step 2

Genes (24): SMIL_00001403, SMIL_00029253, SMIL_00024310, SMIL_00003777, SMIL_00017033, SMIL_00013704, SMIL_00016639, SMIL_00022805, SMIL_00001498, SMIL_00028702, SMIL_00002350, SMIL_00025683, SMIL_00012976, SMIL_00012977, SMIL_00012978, SMIL_00014697, SMIL_00015778, SMIL_00010739, SMIL_00010740, SMIL_00014144, SMIL_00002167, SMIL_00002168, SMIL_00023948, SMIL_00011073

The pathway described above is: glutaminyl-tRNAgln biosynthesis via transamidation

Identifier: PWY-5921
Pathway class: Aminoacyl-tRNA Charging
Linked pathways: L-glutamate -> L-glutamate Biosynthesis
Evidence in the reference record: computational

Summary (from the reference record of this pathway):
The production of glutaminyl-tRNA-gln can occur in two different ways. In Gram-negative bacteria and in the cytosol of eukaryotic cells, there are separate tRNA synthetases for charging tRNAgln with L-glutamine and tRNAGlu with L-glutamate (see tRNA charging). However, Gram-positive bacteria (such as Bacillus subtilis), archaea and the chloroplasts and mitochondria of eukaryotic cells lack a synthetase for charging tRNAgln with L-glutamine (although in some protists and fungi, it is imported from the cytosol into mitochondria). This results in a misacylation of tRNAgln with L-glutamate by a nondiscriminating glutamyl-tRNAGlx synthetase. A second enzyme, glutamyl-tRNAGln amidotransferase, is used to transamidate the misacylated glutamyl-tRNA(gln) to glutaminyl-tRNA-gln. In [PMID 9342321] and in [PMID 18441100]). Other tRNA-dependent amino acid transformations have been reported for asparaginyl-tRNA, selenocysteinyl-tRNA and formylmethionyl-tRNA (reviewed in [PMID 9048478]).
